Organism: Salvia bowleyana
Source: MapMan bin assignment (PLAZA 5.0)

Component BRF1 (1):
SalBow2G1241

Component BDP1 (1):
SalBow6G4317

MapMan bin: RNA biosynthesis > RNA polymerase III-dependent transcription > TFIIIb transcription factor complex
Identifier: 15.4.3
Parent bin: RNA biosynthesis > RNA polymerase III-dependent transcription
Child terms with annotated genes: RNA biosynthesis > RNA polymerase III-dependent transcription > TFIIIb transcription factor complex > component BRF1 (1); RNA biosynthesis > RNA polymerase III-dependent transcription > TFIIIb transcription factor complex > component BDP1 (1)
